DNA damage response > nucleotide excision repair (NER) > multi-functional TFIIh complex > CAK kinase module > cyclin-dependent kinase subunit
Cardamine hirsuta, MapMan bin assignment (PLAZA 5.0)

Identifier: 14.6.3.1.3
Parent bin: DNA damage response > nucleotide excision repair (NER) > multi-functional TFIIh complex > CAK kinase module

Genes assigned to this bin (3):
- CARHR066760
- CARHR058850
- CARHR018630
